DNA replication in Flavobacterium araucananum

Class: Genetic information processing. Proteins placed by automatic annotation (unreviewed entries).

Member: ribonucleoside-diphosphate reductase (EC 1.17.4.1). Genes: B0A64_14045 (A0A227P4V4)
  a 2'-deoxyribonucleoside 5'-diphosphate + [thioredoxin]-disulfide + H2O = a ribonucleoside 5'-diphosphate + [thioredoxin]-dithiol [RHEA:23252]
Other members. Genes: B0A64_15265 (A0A227P388), B0A64_14040 (A0A227P6Z6)
